Acetoin degradation in Ornithinibacillus caprae

Class: Ketone degradation. Proteins placed by automatic annotation (unreviewed entries).

Other members. Genes: GMD78_00155 (A0A6N8FBU4)
